MapMan bin: Phytohormone action > abscisic acid > perception and signalling > signal transducer (AIP2)
Species: Trifolium pratense
Database: MapMan bin assignment (PLAZA 5.0)
Identifier: 11.1.2.2
Parent bin: Phytohormone action > abscisic acid > perception and signalling

Genes assigned to this bin (1):
- TPR.G38904
